RNA processing > RNA modification > mRNA polyadenylation > Cleavage and Polyadenylation Specificity Factor (CPSF) complex > ubiquitin ligase component PQT3/MPE1
Solanum lycopersicum, MapMan bin assignment (MapMan store resource 539)

Identifier: 16.2.2.2.8
Parent bin: RNA processing > RNA modification > mRNA polyadenylation > Cleavage and Polyadenylation Specificity Factor (CPSF) complex

Genes assigned to this bin (3):
- Solyc03g025260
- Solyc10g083150
- Solyc01g110950
